L-homocysteine biosynthesis in Streptosporangium sandarakinum

Class: Amino-acid biosynthesis. Proteins placed by automatic annotation (unreviewed entries).

Sub-pathway: L-homocysteine from S-adenosyl-L-homocysteine
Step 1 of 1: adenosylhomocysteinase (EC 3.13.2.1). Genes: ahcY (HDA43_001995, A0A852UW35), ahcY (HDA43_001994, A0A852V1Y6)
  S-adenosyl-L-homocysteine + H2O = L-homocysteine + adenosine [RHEA:21708]
